N-acetylmuramate degradation in Flagellimonas lutimaris

Class: Amino-sugar metabolism. Proteins placed by automatic annotation (unreviewed entries).

Member: N-acetylmuramic acid 6-phosphate etherase (EC 4.2.1.126). Genes: murQ (D2V08_12720, A0A3A1N5K2)
  N-acetyl-D-muramate 6-phosphate + H2O = N-acetyl-D-glucosamine 6-phosphate + (R)-lactate [RHEA:26410]
